# IFNGR1
Organism: Pan troglodytes

Ligands in cell-cell communication lists:
1. IFNG (Interferon gamma (Fragment)): listed by ConnectomeDB2025; inferred from the human pair; PMID 10811850, 10986460, 11250200, 12165521